EMBL GEMs Photobacterium kishitanii ATCC BAA 1194: Glycolysis / Gluconeogenesis
Organism: Photobacterium kishitanii ATCC BAA 1194
16 reactions and 28 genes.
The model file names no subsystems; reactions are grouped by the subsystem or pathway that their identifiers have in BiGG, VMH, KEGG or MetaCyc, so a group may be only a fragment of its pathway.

reaction | equation | compartment | EC | gene rule | PMID
Enolase | D-Glycerate 2-phosphate ⇌ H2O + Phosphoenolpyruvate | cytosol | 4.2.1.11 | eno or WP_045045301.1 | -
Pyruvate kinase | ADP + H+ + Phosphoenolpyruvate → ATP + Pyruvate | cytosol | 2.7.1.40 | pykF or WP_045041585.1 or WP_045043520.1 | -
Pyruvate dehydrogenase | CoA + NAD+ + Pyruvate → Acetyl-CoA + CO2 + NADH | cytosol | 2.3.1.12 | aceE and lpdA and WP_045044925.1 | -
Pyruvate-ferredoxin oxidoreductase | CoA + Pyruvate + 2 Oxidized ferredoxin → Acetyl-CoA + CO2 + H+ + 2 Reduced ferredoxin | cytosol | 1.2.7.1, 1.2.7.11 | WP_045044626.1 | -
Phosphoenolpyruvate synthase | ATP + H2O + Pyruvate → AMP + 2 H+ + Phosphoenolpyruvate + Phosphate | cytosol | 2.7.9.2 | WP_045044443.1 | -
Phosphoglycerate mutase | D-Glycerate 2-phosphate ⇌ 3-Phospho-D-glycerate | cytosol | 5.4.2.12 | gpmM or PPBDW_RS04610 or gpmA or WP_045041335.1 | -
Phosphoglycerate kinase | 3-Phospho-D-glycerate + ATP ⇌ 3-Phospho-D-glyceroyl phosphate + ADP | cytosol | 2.7.2.3 | WP_045043426.1 | -
Glyceraldehyde-3-phosphate dehydrogenase | Glyceraldehyde 3-phosphate + NAD+ + Phosphate ⇌ 3-Phospho-D-glyceroyl phosphate + H+ + NADH | cytosol | 1.2.1.59 | gap or WP_045044977.1 | -
Glyceraldehyde-3-phosphate dehydrogenase (NAD(P)+) (phosphorylating) | 3-Phospho-D-glyceroyl phosphate + H+ + NADPH → Glyceraldehyde 3-phosphate + NADP+ + Phosphate | cytosol | 1.2.1.59 | WP_045044977.1 | -
Fructose-bisphosphate aldolase | D-Fructose 1,6-bisphosphate ⇌ Dihydroxyacetone phosphate + Glyceraldehyde 3-phosphate | cytosol | 4.1.2.13 | fbaA or WP_045042084.1 | -
Triose-phosphate isomerase | Dihydroxyacetone phosphate ⇌ Glyceraldehyde 3-phosphate | cytosol | 5.3.1.1 | tpiA | -
Fructose-bisphosphatase | D-Fructose 1,6-bisphosphate + H2O → D-Fructose 6-phosphate + Phosphate | cytosol | 3.1.3.11 | fbp or WP_045042357.1 | -
Phosphofructokinase | ATP + D-Fructose 6-phosphate → ADP + D-Fructose 1,6-bisphosphate + H+ | cytosol | 2.7.1.11 | pfkA | -
Glucose-6-phosphate isomerase | D-Glucose 6-phosphate ⇌ D-Fructose 6-phosphate | cytosol | 5.3.1.9 | WP_045045654.1 | -
Glucose-6-phosphate phosphatase | D-Glucose 6-phosphate + H2O → D-Glucose + Phosphate | cytosol | 3.1.3.9 | WP_045044506.1 or WP_045044508.1 | -
Hexokinase (D-glucose:ATP) | ATP + D-Glucose → ADP + D-Glucose 6-phosphate + H+ | cytosol | 2.7.1.2 | WP_045044313.1 or WP_045044396.1 | -

Genes: eno, WP_045045301.1, fbaA, WP_045042084.1, fbp, WP_045042357.1, WP_045044506.1, WP_045044508.1, gap, WP_045044977.1, WP_045044313.1, WP_045044396.1, aceE, lpdA, WP_045044925.1, pfkA, WP_045045654.1, WP_045043426.1, gpmM, PPBDW_RS04610, gpmA, WP_045041335.1, WP_045044626.1, WP_045044443.1, pykF, WP_045041585.1, WP_045043520.1, tpiA